UMP biosynthesis via salvage pathway in Danaus chrysippus

Class: Pyrimidine metabolism. Proteins placed by automatic annotation (unreviewed entries).

Sub-pathway: UMP from uridine
Step 1 of 1: uridine/cytidine kinase (EC 2.7.1.48). Genes: DCHRY22_LOCUS11350 (A0A8J2QWV7), DCHRY22_LOCUS2998 (A0A8J2VR78)
  uridine + ATP = UMP + ADP + H(+) [RHEA:16825]
  cytidine + ATP = CMP + ADP + H(+) [RHEA:24674]
Step 1 of 1: uridine/cytidine kinase (EC 2.7.1.48). Genes: DCHRY22_LOCUS11350 (A0A8J2VUK9)
  cytidine + ATP = CMP + ADP + H(+) [RHEA:24674]
  uridine + ATP = UMP + ADP + H(+) [RHEA:16825]
